Adenosylcobalamin biosynthesis in Patiriisocius marinistellae

Class: Cofactor biosynthesis. Proteins placed by automatic annotation (unreviewed entries).

Sub-pathway: adenosylcobalamin from cob(II)yrinate a,c-diamide
Step 2 of 7: corrinoid adenosyltransferase (EC 2.5.1.17). Genes: ULMS_23330 (A0A5J4G2J0)
  2 cob(II)yrinate a,c diamide + reduced [electron-transfer flavoprotein] + 2 ATP = 2 adenosylcob(III)yrinate a,c-diamide + 2 triphosphate + oxidized [electron-transfer flavoprotein] + 3 H(+) [RHEA:11528]
  2 cob(II)alamin + reduced [electron-transfer flavoprotein] + 2 ATP = 2 adenosylcob(III)alamin + 2 triphosphate + oxidized [electron-transfer flavoprotein] + 3 H(+) [RHEA:28671]
